# RNA degradation - Planococcus plakortidis
KEGG pathway ppla03018
Organism: Planococcus plakortidis (Prokaryotes > Bacteria > Bacilli > Planococcus)
Projected from a reference pathway through KEGG orthologs, so not all of it need apply to this organism.
Class: Genetic Information Processing > Folding, sorting and degradation

Genes
  BBI15_01320: phosphopyruvate hydratase [K01689; EC 4.2.1.11]
  BBI15_05155: polyribonucleotide nucleotidyltransferase [K00962; EC 2.7.7.8]
  BBI15_01335: ribonuclease R [K12573; EC 3.1.13.1]
  BBI15_09610: RNA helicase [K05592; EC 5.6.2.7]
  BBI15_14495: DEAD/DEAH box helicase [K05592; EC 5.6.2.7]
  BBI15_04820: ATP-dependent DNA helicase [K03654; EC 5.6.2.4]
  BBI15_09655: ATP-dependent DNA helicase RecQ [K03654; EC 5.6.2.4]
  BBI15_08275: transcription termination factor Rho [K03628]
  BBI15_05065: ribonuclease Y [K18682; EC 3.1.-.-]
  BBI15_05140: Zn-dependent hydrolase [K12574; EC 3.1.-.-]
  BBI15_05920: ribonuclease J [K12574; EC 3.1.-.-]
  BBI15_02265: 6-phosphofructokinase [K00850; EC 2.7.1.11]
  BBI15_03060: molecular chaperone DnaK [K04043]
  BBI15_14695: chaperonin GroL [K04077; EC 5.6.1.7]
  BBI15_05030: RNA chaperone Hfq [K03666]
  BBI15_11815: RNA degradosome polyphosphate kinase [K00937; EC 2.7.4.1]
